Vang01g18260 targets
Vigna angularis, PlantRegMap

Method: promoter motif matches that lie in conserved elements or pass the FunTFBS conservation filter

Targets with a functional binding site (FunTFBS) (150):
Vang0022ss03680, Vang07g03070, Vang03g05730, Vang0256s00150, Vang0071ss01050, Vang04g14430, Vang0039ss00350, Vang05g08740, Vang10g01900, Vang0002ss00580, Vang0221s00260, Vang0005s01010, Vang04g16620, Vang10g04320, Vang01g18560, Vang11g13630, Vang11g03950, Vang03g09030, Vang0182s00460, Vang02g07100, Vang0182s00080, Vang0041ss00170, Vang02g05040, Vang0045ss00760, Vang07g07710,
Vang0057ss00730, Vang0182s00580, Vang05g01420, Vang0057ss01870, Vang01g00070, Vang01g08100, Vang0114s00150, Vang0090s00060, Vang0069ss01510, Vang04g15070, Vang07g07620, Vang07g04990, Vang03g04130, Vang0010ss02910, Vang0069ss00700, Vang01g03510, Vang0182s00660, Vang07g01120, Vang0026ss00200, Vang01g11260, Vang0069ss01310, Vang0021ss02510, Vang04g04050, Vang05g01130, Vang03g14390,
Vang0069ss00830, Vang0013ss00400, Vang06g15250, Vang0057ss01420, Vang0471s00040, Vang07g08020, Vang0033ss00980, Vang02g02550, Vang11g13310, Vang0021ss01870, Vang02g10410, Vang02g15720, Vang0134s00340, Vang06g13050, Vang11g13920, Vang09g06080, Vang09g03650, Vang0868s00050, Vang04g17160, Vang02g13210, Vang04g16670, Vang08g05170, Vang0021ss01700, Vang0002ss01440, Vang03g13690,
Vang10g02720, Vang07g02690, Vang02g02820, Vang08g06700, Vang0038s00510, Vang06g09710, Vang04g11420, Vang05g02480, Vang0463s00060, Vang11g10580, Vang11g14640, Vang0236s00350, Vang0868s00060, Vang0746s00030, Vang0057ss02270, Vang0084s00090, Vang11g05750, Vang06g24360, Vang11g16360, Vang03g09310, Vang03g03840, Vang06g19750, Vang0071ss01020, Vang07g00350, Vang04g13640,
Vang1000s00010, Vang0010ss00850, Vang0156s00030, Vang11g09450, Vang03g13930, Vang0071ss01100, Vang06g11510, Vang06g24430, Vang0145s00530, Vang11g00190, Vang01g04740, Vang11g11770, Vang01g16430, Vang06g11400, Vang09g00660, Vang07g00540, Vang0483s00010, Vang0082s00570, Vang03g04710, Vang01g11940, Vang01g00100, Vang0268s00350, Vang0121s00560, Vang01g14130, Vang10g04210,
Vang01g18730, Vang0121s00140, Vang05g10200, Vang0121s00330, Vang0450s00040, Vang09g03720, Vang0453s00070, Vang0027ss00660, Vang0033ss01730, Vang11g09330, Vang11g11330, Vang11g08710, Vang10g01230, Vang0057ss01910, Vang06g17490, Vang05g00580, Vang0121s00750, Vang02g08040, Vang0021ss02400, Vang02g08480, Vang05g07130, Vang06g20240, Vang02g11810, Vang0535s00070, Vang0110s00250

Targets with a motif in a conserved element (369):
Vang0002ss00290, Vang0002ss00310, Vang0002ss01000, Vang0002ss01160, Vang0002ss01240, Vang0002ss01450, Vang0002ss01850, Vang0002ss02140, Vang0004ss00120, Vang0004ss00560, Vang0005s00520, Vang0005s01440, Vang0005s01530, Vang0005s01610, Vang0005s01890, Vang0010ss00010, Vang0010ss00150, Vang0010ss00160, Vang0010ss01320, Vang0010ss02040, Vang0013ss00610, Vang0017s00960, Vang0021ss00200, Vang0021ss02240, Vang0021ss02460,
Vang0021ss02640, Vang0022ss00750, Vang0022ss00960, Vang0022ss01080, Vang0022ss01940, Vang0022ss04420, Vang0022ss04590, Vang0022ss04700, Vang0022ss04860, Vang0026ss00210, Vang0029ss00060, Vang0029ss00180, Vang0029ss00320, Vang0032ss00460, Vang0032ss02410, Vang0033ss00310, Vang0033ss00390, Vang0033ss00740, Vang0038s00380, Vang0038s00490, Vang0039ss00780, Vang0039ss01800, Vang0041ss00480, Vang0045ss00130, Vang0045ss00560,
Vang0045ss00790, Vang0053ss00300, Vang0057s00210, Vang0057s00240, Vang0057s00570, Vang0057ss00670, Vang0057ss02200, Vang0058ss00450, Vang0058ss00460, Vang0058ss00790, Vang0062ss00030, Vang0063ss00420, Vang0064ss00020, Vang0064ss00680, Vang0065s00030, Vang0065s00580, Vang0066ss00150, Vang0069ss00920, Vang0069ss01400, Vang0070s00240, Vang0070s00290, Vang0071ss00850, Vang0076s00280, Vang0082s00130, Vang0084s00040,
Vang0084s00100, Vang0087s00030, Vang0087s00400, Vang0090s00450, Vang0090s00500, Vang0114s00020, Vang0121s00020, Vang0134s00310, Vang0137s00330, Vang0145s00610, Vang0155s00190, Vang0164s00100, Vang0164s00290, Vang0172s00350, Vang0172s00690, Vang0174s00030, Vang0174s00190, Vang0184s00200, Vang0184s00230, Vang0198s00170, Vang01g01030, Vang01g01200, Vang01g01340, Vang01g01380, Vang01g01970,
Vang01g03970, Vang01g04720, Vang01g05260, Vang01g05980, Vang01g06000, Vang01g06770, Vang01g06790, Vang01g07810, Vang01g08380, Vang01g09060, Vang01g09070, Vang01g09870, Vang01g10660, Vang01g10810, Vang01g12510, Vang01g12550, Vang01g12650, Vang01g12990, Vang01g13320, Vang01g14470, Vang01g15440, Vang01g16550, Vang01g16810, Vang01g18680, Vang01g18880,
Vang0204s00220, Vang0205s00210, Vang0238s00240, Vang0262s00080, Vang0273s00070, Vang0273s00170, Vang02g00100, Vang02g00200, Vang02g00300, Vang02g01060, Vang02g01520, Vang02g02260, Vang02g03100, Vang02g04470, Vang02g04680, Vang02g04810, Vang02g05560, Vang02g06420, Vang02g06850, Vang02g06880, Vang02g06940, Vang02g07070, Vang02g07900, Vang02g08100, Vang02g08970,
Vang02g10540, Vang02g14770, Vang02g15570, Vang02g15620, Vang0318s00150, Vang0345s00210, Vang0364s00150, Vang0370s00210, Vang0370s00250, Vang03g00280, Vang03g00940, Vang03g01150, Vang03g01410, Vang03g01870, Vang03g02980, Vang03g04070, Vang03g04310, Vang03g04470, Vang03g04600, Vang03g04810, Vang03g05230, Vang03g05380, Vang03g05550, Vang03g05590, Vang03g05940,
Vang03g06070, Vang03g06400, Vang03g06820, Vang03g06960, Vang03g06980, Vang03g07410, Vang03g10380, Vang03g10900, Vang03g11860, Vang03g12050, Vang03g15570, Vang03g17370, Vang03g17550, Vang0441s00020, Vang04g00350, Vang04g00430, Vang04g01840, Vang04g01940, Vang04g02180, Vang04g02570, Vang04g02680, Vang04g02860, Vang04g04760, Vang04g05880, Vang04g06920,
Vang04g07280, Vang04g09350, Vang04g09560, Vang04g10110, Vang04g14490, Vang04g14980, Vang04g15000, Vang04g15310, Vang04g16000, Vang04g17220, Vang04g17580, Vang04g17690, Vang0505s00150, Vang0557s00010, Vang0581s00040, Vang05g00230, Vang05g00670, Vang05g01490, Vang05g02100, Vang05g02280, Vang05g02780, Vang05g03100, Vang05g03450, Vang05g03460, Vang05g04780,
Vang05g04840, Vang05g05940, Vang05g08480, Vang05g09030, Vang05g09600, Vang05g10360, Vang05g10520, Vang0623s00060, Vang0623s00180, Vang0628s00010, Vang0665s00010, Vang06g00860, Vang06g01100, Vang06g01810, Vang06g02320, Vang06g02530, Vang06g03830, Vang06g05010, Vang06g05950, Vang06g06250, Vang06g06490, Vang06g06550, Vang06g07090, Vang06g07830, Vang06g07880,
Vang06g08390, Vang06g12310, Vang06g12480, Vang06g13230, Vang06g13420, Vang06g13830, Vang06g14260, Vang06g15650, Vang06g15660, Vang06g15700, Vang06g16380, Vang06g16830, Vang06g16920, Vang06g17280, Vang06g18120, Vang06g18140, Vang06g19800, Vang06g21460, Vang06g23250, Vang06g24720, Vang06g25610, Vang06g25690, Vang0706s00010, Vang0729s00020, Vang0763s00030,
Vang07g00450, Vang07g00490, Vang07g00550, Vang07g01180, Vang07g01220, Vang07g01410, Vang07g01720, Vang07g01990, Vang07g02040, Vang07g02060, Vang07g03140, Vang07g03640, Vang07g03790, Vang07g04220, Vang07g04350, Vang07g04850, Vang07g05780, Vang07g06900, Vang07g07280, Vang0807s00010, Vang0843s00010, Vang08g00020, Vang08g00820, Vang08g01960, Vang08g02840,
Vang08g04610, Vang08g05120, Vang08g05410, Vang08g05840, Vang08g05970, Vang08g06840, Vang0900s00040, Vang0923s00010, Vang0961s00020, Vang09g00350, Vang09g00400, Vang09g00740, Vang09g03010, Vang09g03790, Vang09g05290, Vang09g05970, Vang09g06160, Vang09g06530, Vang09g07350, Vang09g08170, Vang09g08570, Vang10g00430, Vang10g01160, Vang10g01270, Vang10g01350,
Vang10g01400, Vang10g01500, Vang10g02550, Vang10g03530, Vang10g03590, Vang10g05080, Vang10g05540, Vang10g05980, Vang10g06410, Vang10g06650, Vang10g07130, Vang11g00030, Vang11g00390, Vang11g01860, Vang11g02010, Vang11g02410, Vang11g02850, Vang11g03070, Vang11g03100, Vang11g03110, Vang11g05250, Vang11g06560, Vang11g06850, Vang11g07000, Vang11g08210,
Vang11g09700, Vang11g10390, Vang11g10620, Vang11g10810, Vang11g12080, Vang11g12550, Vang11g13440, Vang11g13610, Vang11g14010, Vang11g14200, Vang11g14210, Vang11g14680, Vang11g15250, Vang11g16210, Vang11g17040, Vang11g18160, Vang11g18260, Vang11g18860, Vang1263s00020
